Peptidoglycan biosynthesis in Borreliella garinii PBr

Class: Cell wall biogenesis. Proteins placed by automatic annotation (unreviewed entries).

Member: D-alanine--D-alanine ligase (EC 6.3.2.4). Genes: ddl (BGAPBR_0199, B7XSM2)
  2 D-alanine + ATP = D-alanyl-D-alanine + ADP + phosphate + H(+) [RHEA:11224]
Member: UDP-N-acetylmuramate dehydrogenase (EC 1.3.1.98). Genes: murB (BGAPBR_0616, B7XRZ0)
  UDP-N-acetyl-alpha-D-muramate + NADP(+) = UDP-N-acetyl-3-O-(1-carboxyvinyl)-alpha-D-glucosamine + NADPH + H(+) [RHEA:12248]
Member: UDP-N-acetylmuramoyl-L-alanine--D-glutamate ligase (EC 6.3.2.9). Genes: murD (BGAPBR_0605, B7XRX7)
  UDP-N-acetyl-alpha-D-muramoyl-L-alanine + D-glutamate + ATP = UDP-N-acetyl-alpha-D-muramoyl-L-alanyl-D-glutamate + ADP + phosphate + H(+) [RHEA:16429]
Member: UDP-N-acetylglucosamine 1-carboxyvinyltransferase (EC 2.5.1.7). Genes: murA (BGAPBR_0491, B7XRL8)
  phosphoenolpyruvate + UDP-N-acetyl-alpha-D-glucosamine = UDP-N-acetyl-3-O-(1-carboxyvinyl)-alpha-D-glucosamine + phosphate [RHEA:18681]
Member: UDP-N-acetylmuramate--L-alanine ligase (EC 6.3.2.8). Genes: murC (BGAPBR_0845, B7XTR5)
  UDP-N-acetyl-alpha-D-muramate + L-alanine + ATP = UDP-N-acetyl-alpha-D-muramoyl-L-alanine + ADP + phosphate + H(+) [RHEA:23372]
Member: UDP-N-acetylmuramoyl-tripeptide--D-alanyl-D-alanine ligase (EC 6.3.2.10). Genes: BGAPBR_0310 (B7XSX7)
  D-alanyl-D-alanine + UDP-N-acetyl-alpha-D-muramoyl-L-alanyl-gamma-D-glutamyl-meso-2,6-diaminopimelate + ATP = UDP-N-acetyl-alpha-D-muramoyl-L-alanyl-gamma-D-glutamyl-meso-2,6-diaminopimeloyl-D-alanyl-D-alanine + ADP + phosphate + H(+) [RHEA:28374]
Member: phospho-N-acetylmuramoyl-pentapeptide-transferase (EC 2.7.8.13). Genes: mraY (BGAPBR_0309, B7XSX6)
  UDP-N-acetyl-alpha-D-muramoyl-L-alanyl-gamma-D-glutamyl-meso-2,6-diaminopimeloyl-D-alanyl-D-alanine + di-trans,octa-cis-undecaprenyl phosphate = di-trans,octa-cis-undecaprenyl diphospho-N-acetyl-alpha-D-muramoyl-L-alanyl-D-glutamyl-meso-2,6-diaminopimeloyl-D-alanyl-D-alanine + UMP [RHEA:28386]
Member: undecaprenyldiphospho-muramoylpentapeptide beta-N-acetylglucosaminyltransferase (EC 2.4.1.227). Genes: murG (BGAPBR_0794, B7XSF2)
  di-trans,octa-cis-undecaprenyl diphospho-N-acetyl-alpha-D-muramoyl-L-alanyl-D-glutamyl-meso-2,6-diaminopimeloyl-D-alanyl-D-alanine + UDP-N-acetyl-alpha-D-glucosamine = di-trans,octa-cis-undecaprenyl diphospho-[N-acetyl-alpha-D-glucosaminyl-(1->4)]-N-acetyl-alpha-D-muramoyl-L-alanyl-D-glutamyl-meso-2,6-diaminopimeloyl-D-alanyl-D-alanine + UDP + H(+) [RHEA:31227]
Other members. Genes: BGAPBR_0624 (B7XRZ7), murE (BGAPBR_0201, B7XSM3), mviN (BGAPBR_0839, B7XTS1)
